Pantothenate/CoA biosynthesis in Alkalitalea saponilacus SCBZ-SP2

Genome GCF_002201795.1 (Bacteroidota); 7 of 13 orthologous groups present.

- PanB, Ketopantoate hydroxymethyltransferase (COG0413; EC 2.1.2.11): CDL62_RS03935 (WP_079558546.1, 272 aa)
- PanE, Ketopantoate reductase (COG1893; EC 1.1.1.169): CDL62_RS14445 (WP_079559061.1, 306 aa)
- PanD, Aspartate 1-decarboxylase (COG0853; EC 4.1.1.11): CDL62_RS09455 (WP_079558222.1, 116 aa)
- PanC, Pantothenate synthetase (pantoate--beta-alanine ligase, AMP-forming) (COG0414; EC 6.3.2.1): CDL62_RS09460 (WP_232468275.1, 285 aa)
- CoaBC, Phosphopantothenoylcysteine synthetase (COG0452; EC 4.1.1.36;EC 6.3.2.5): CDL62_RS13500 (WP_079557344.1, 402 aa)
- CoaD, Phosphopantetheine adenylyltransferase (COG0669; EC 2.7.7.3): CDL62_RS05690 (WP_079556076.1, 163 aa)
- CoaE, Dephospho-CoA kinase (COG0237; EC 2.7.1.24): CDL62_RS17830 (WP_079557820.1, 201 aa)
Not found in this genome: GadA (COG0076), aPPS (COG1701), CoaA (COG1072), PanK (COG5146), PoK (COG1829), CAB4 (COG1019)
